# Integrated stress response (ISR) signaling pathway - Bartonella apis
KEGG pathway bapi04156
Organism: Bartonella apis (Prokaryotes > Bacteria > Alphaproteobacteria > Bartonella)
Projected from a reference pathway through KEGG orthologs, so not all of it need apply to this organism.
Class: Cellular Processes > Cell growth and death

Genes:
- BBC0122_015940: tRNA-Met [K14230]
- BBC0122_016880: tRNA-Met [K14230]
- BBC0122_020550: tRNA-Thr [K14230]
- BBC0122_020610: tRNA-Met [K14230]
- BBC0122_021870: tRNA-Met [K14230]
- BBC0122_000700: molecular chaperone DnaK [K04043]
- BBC0122_004890: chaperonin GroEL [K04077; EC 5.6.1.7]
- BBC0122_023850: cation transport protein ChaC [K07232; EC 4.3.2.7]
